Iron-sulfur cluster biosynthesis in Golovinomyces cichoracearum

Class: Cofactor biosynthesis. Proteins placed by automatic annotation (unreviewed entries).

Other members. Genes: GcM3_023004 (A0A420J748)
